Transport, Outer Membrane in Mycobacterium longobardum DSM 45394
Subsystem of EMBL GEMs Mycobacterium longobardum DSM 45394, a genome-scale metabolic model of Mycobacterium longobardum DSM 45394. It holds 11 reactions and 2 genes.
The model file names no subsystems; reactions are grouped by the subsystem or pathway that their identifiers have in BiGG, VMH, KEGG or MetaCyc, so a group may be only a fragment of its pathway.

- 4-Hydroxybenzoate [extracellular space] ⇌ 4-Hydroxybenzoate [periplasm]. 4-Hydroxybenzoate transport (extracellular), encoded by WP_085265023.1.
- Arsenate [extracellular space] ⇌ Arsenate [periplasm]. Arsenate transporter (extracellular to periplasm), encoded by WP_085265023.1.
- Dodecanoate (n-C12:0) [extracellular space] → Dodecanoate (n-C12:0) [periplasm]. Fatty acid (dodecanoate) transport via facilitated irreversible diffusion (extracellular to periplasm), no gene assigned.
- Guanine [extracellular space] ⇌ Guanine [periplasm]. Guanine transport via diffusion (extracellular to periplasm), encoded by WP_085265023.1.
- Hexadecenoate (n-C16:1) [extracellular space] → Hexadecenoate (n-C16:1) [periplasm]. Hexadecenoate transport via facilitated irreversible diffusion (extracellular to periplasm), no gene assigned.
- 4-Hydroxyphenylacetate [extracellular space] ⇌ 4-Hydroxyphenylacetate [periplasm]. 4-hydroxyphenylacetate transport via diffusion (extracellular to periplasm), encoded by WP_085264360.1.
- Octadecenoate (n-C18:1) [extracellular space] → Octadecenoate (n-C18:1) [periplasm]. Octadecenoate (n-C18:1) transport via facilitated irreversible diffusion (extracellular to periplasm), no gene assigned.
- Oxalate [extracellular space] ⇌ Oxalate [periplasm]. Oxalate:Formate antiporter (extracellular to periplasm), encoded by WP_085265023.1.
- Protoheme [periplasm] → Protoheme [extracellular space]. Protoheme transport irreversible out via diffusion (periplasm to extracellular), no gene assigned.
- H+ [periplasm] + Salmochelin-S4-Fe-III [extracellular space] → H+ [cytosol] + Salmochelin-S4-Fe-III [periplasm]. Salmochelin S4 Fe III transport via ton system extracellular, no gene assigned.
- Toluene [extracellular space] ⇌ Toluene [periplasm]. Toluene  outer membrane porin transport, encoded by WP_085265023.1.